# Vesicle trafficking > endocytic trafficking > ESCRT-mediated sorting > VPS4-VTA1 ESCRT-disassembly complex > regulatory component VTA1

Organism: Capsicum annuum
Source: MapMan bin assignment (PLAZA 5.0)

Genes assigned to this bin (2):
- CAN.G396.14
- CAN.G337.55

Identifier: 22.4.1.4.2
Parent bin: Vesicle trafficking > endocytic trafficking > ESCRT-mediated sorting > VPS4-VTA1 ESCRT-disassembly complex
